Protein modification > phosphorylation > TKL protein kinase superfamily > LRR-VI protein kinase families > protein kinase (LRR-VI-1)
Miscanthus sinensis, MapMan bin assignment (PLAZA 5.0)

Identifier: 18.4.1.6.1
Parent bin: Protein modification > phosphorylation > TKL protein kinase superfamily > LRR-VI protein kinase families

Genes assigned to this bin (7):
Misin09G092900 Misin03G007800 Misin02G038300 Misin19G165300 Misin04G001000 Misin10G073500 Misin01G054100
